Peptidoglycan recycling in Caballeronia fortuita

Class: Cell wall biogenesis. Proteins placed by automatic annotation (unreviewed entries).

Member: anhydro-N-acetylmuramic acid kinase (EC 2.7.1.170). Genes: anmK (AWB77_00670, A0A157ZES7)
  1,6-anhydro-N-acetyl-beta-muramate + ATP + H2O = N-acetyl-D-muramate 6-phosphate + ADP + H(+) [RHEA:24952]
Member: UDP-N-acetylmuramate L-alanyl-gamma-D-glutamyl-meso-2,6-diaminoheptanedioate ligase (EC 6.3.2.45). Genes: mpl (AWB77_03205, A0A158BSJ7)
  UDP-N-acetyl-alpha-D-muramate + L-alanyl-gamma-D-glutamyl-meso-2,6-diaminopimelate + ATP = UDP-N-acetyl-alpha-D-muramoyl-L-alanyl-gamma-D-glutamyl-meso-2,6-diaminopimelate + ADP + phosphate + H(+) [RHEA:29563]
Other members. Genes: nagZ (AWB77_04143, A0A158CHU0)
